Gluconeogenesis in Enterocloster lavalensis

Class: Carbohydrate biosynthesis. Proteins placed by automatic annotation (unreviewed entries).

Member: fructose-bisphosphatase (EC 3.1.3.11). Genes: fbp (SAMN05216313_10269, A0A1I0BRM6), fbp (SAMN05216313_1686, A0A1I0KD62)
  beta-D-fructose 1,6-bisphosphate + H2O = beta-D-fructose 6-phosphate + phosphate [RHEA:11064]
Member: glucose-6-phosphate isomerase (EC 5.3.1.9). Genes: pgi (SAMN05216313_12914, A0A1I0JEC2)
  alpha-D-glucose 6-phosphate = beta-D-fructose 6-phosphate [RHEA:11816]
Member: triose-phosphate isomerase (EC 5.3.1.1). Genes: SAMN05216313_105193 (A0A1I0E0I3), SAMN05216313_106139 (A0A1I0EH59), tpiA (SAMN05216313_106214, A0A1I0EL56)
  D-glyceraldehyde 3-phosphate = dihydroxyacetone phosphate [RHEA:18585]
Member: phosphoenolpyruvate carboxykinase (ATP) (EC 4.1.1.49). Genes: pckA (SAMN05216313_10215, A0A1I0BKT1)
  oxaloacetate + ATP = phosphoenolpyruvate + ADP + CO2 [RHEA:18617]
Member: L-serine ammonia-lyase (EC 4.3.1.17). Genes: SAMN05216313_105196 (A0A1I0E0N9)
  L-serine = pyruvate + NH4(+) [RHEA:19169]
